Organism: Prasinoderma coloniale
Source: MapMan bin assignment (PLAZA 5.0)

Genes assigned to this bin (1):
- PRCOL_00004276

MapMan bin: DNA damage response > base excision repair (BER) > DNA ligase (LIG1)
Identifier: 14.5.5
Parent bin: DNA damage response > base excision repair (BER)
